Pathway: Phenylalanine metabolism - Brassica napus (rape)
KEGG pathway bna00360
Organism: Brassica napus (rape) (Eukaryotes > Plants > Eudicots > Mustard family)
Projected from a reference pathway through KEGG orthologs, so not all of it need apply to this organism.
Class: Metabolism > Amino acid metabolism

Reactions
5-Carboxy-2-pentenoyl-CoA => (3S)-3-Hydroxyadipyl-CoA. 5-Carboxy-2-pentenoyl-CoA + H2O <=> (3S)-3-Hydroxyadipyl-CoA (R06942, EC 4.2.1.17). Catalysed by enoyl-CoA hydratase: 106353225, 106410240, 106440300, 106440935.
(3S)-3-Hydroxyadipyl-CoA => 3-Oxoadipyl-CoA. (3S)-3-Hydroxyadipyl-CoA + NAD+ <=> 3-Oxoadipyl-CoA + NADH + H+ (R06941, EC 1.1.1.157). Catalysed by 3-hydroxybutyryl-CoA dehydrogenase: 106402238, 106406641, 125597284.
Phenylpyruvate <=> L-Phenylalanine. L-Phenylalanine + 2-Oxoglutarate <=> Phenylpyruvate + L-Glutamate (R00694, EC 2.6.1.1, 2.6.1.5, 2.6.1.9). Catalysed by aspartate aminotransferase, chloroplastic: 106371888, 106407350, 106423385, 106453582, 125609243; tyrosine aminotransferase: 106355922, 106363727, 106368591, 106373574, 106374529, 106380945, 106381241, 106381242, 106384874, 106388375, 106390270, 106390999, 106393013, 106399847, 106407706, 106407707, 106413506, 106415857, 106438199, 106438398, 106440999, 111197947, 125605521; histidinol-phosphate aminotransferase: 106354183, 106376811, 106395488, 106395902; aspartate aminotransferase, cytoplasmic: 106355381, 106364273, 106367866, 106368856, 106371800, 106380752, 106394680, 106399916, 106399919, 106425823, 106429959, 106430231, 106446623, 106448593, 125593388; aspartate aminotransferase, mitochondrial: 106348365, 106406282, 106451368; bifunctional aspartate aminotransferase and glutamate/aspartate-prephenate aminotransferase: 106368705, 106375928, 106411660, 106446400.
Phenylpyruvate => 2-Hydroxyphenylacetate. Phenylpyruvate + Oxygen <=> 2-Hydroxyphenylacetate + CO2 (R01372, EC 1.13.11.27). Catalysed by 4-hydroxyphenylpyruvate dioxygenase: 106399731, 106399732, 106420095, 106420097, 106427053, 106427054, 125600658.
Phenylpyruvate <=> 2-Hydroxy-3-phenylpropenoate (R01378, EC 5.3.2.1). Catalysed by phenylpyruvate tautomerase: 106364820, 106364847, 106370341, 106416472, 106440092, 106448248.
2-Phenylacetamide => Phenylacetic acid. 2-Phenylacetamide + H2O <=> Phenylacetic acid + Ammonia (R02540, EC 3.5.1.4). Catalysed by amidase: 106377010, 106400862, 106416484, 106418648, 106419531, 106420154.
L-Phenylalanine => trans-Cinnamate. L-Phenylalanine <=> trans-Cinnamate + Ammonia (R00697, EC 4.3.1.24). Catalysed by phenylalanine ammonia-lyase: 106398793, 125585654.
L-Phenylalanine => Phenethylamine. L-Phenylalanine <=> Phenethylamine + CO2 (R00699, EC 4.1.1.28). Catalysed by aromatic-L-amino-acid/L-tryptophan decarboxylase: 106357568, 106357570, 106365219, 106365245, 106365308, 106387342, 106445398.
Phenethylamine <=> Phenylacetaldehyde. Phenethylamine + Oxygen + H2O <=> Phenylacetaldehyde + Ammonia + Hydrogen peroxide (R02613, EC 1.4.3.21). Catalysed by primary-amine oxidase: 106355105, 106365391, 106370761, 106377306, 106388276, 106390213, 106391724, 106396627, 106396908, 106398096, 106402089, 106421435, 106428169, 106439680, 106447582.
